A KEGG organism pathway
Organism: Flagellimonas maritima (Prokaryotes > Bacteria > Bacteroidota > Flagellimonas)
Genes are placed on KEGG's reference pathway by orthology. The organism may not use every step.

Reaction sequence 1
(1) 5-Phospho-alpha-D-ribose 1-diphosphate + L-Glutamine => 5-Phosphoribosylamine. 5-Phosphoribosylamine + Diphosphate + L-Glutamate <=> L-Glutamine + 5-Phospho-alpha-D-ribose 1-diphosphate + H2O (R01072, EC 2.4.2.14). Catalysed by amidophosphoribosyltransferase: HME9304_01354.
(2) 5-Phosphoribosylamine => 5'-Phosphoribosylglycinamide. ATP + 5-Phosphoribosylamine + Glycine <=> ADP + Orthophosphate + 5'-Phosphoribosylglycinamide (R04144, EC 6.3.4.13). Catalysed by phosphoribosylamine---glycine ligase: purD (HME9304_01557).
(3) 5'-Phosphoribosylglycinamide => 5'-Phosphoribosyl-N-formylglycinamide. 10-Formyltetrahydrofolate + 5'-Phosphoribosylglycinamide <=> Tetrahydrofolate + 5'-Phosphoribosyl-N-formylglycinamide (R04325, EC 2.1.2.2). Catalysed by phosphoribosylglycinamide formyltransferase 1: purN (HME9304_01351).
(4) 5'-Phosphoribosyl-N-formylglycinamide => 2-(Formamido)-N1-(5'-phosphoribosyl)acetamidine. ATP + 5'-Phosphoribosyl-N-formylglycinamide + L-Glutamine + H2O <=> ADP + Orthophosphate + 2-(Formamido)-N1-(5'-phosphoribosyl)acetamidine + L-Glutamate (R04463, EC 6.3.5.3). Catalysed by phosphoribosylformylglycinamidine synthase: purL (HME9304_00098).
(5) 2-(Formamido)-N1-(5'-phosphoribosyl)acetamidine => Aminoimidazole ribotide. ATP + 2-(Formamido)-N1-(5'-phosphoribosyl)acetamidine <=> ADP + Orthophosphate + Aminoimidazole ribotide (R04208, EC 6.3.3.1). Catalysed by phosphoribosylformylglycinamidine cyclo-ligase: purM (HME9304_00484).
(6) Aminoimidazole ribotide => 5-Carboxyamino-1-(5-phospho-D-ribosyl)imidazole. ATP + Aminoimidazole ribotide + HCO3- <=> ADP + Orthophosphate + 5-Carboxyamino-1-(5-phospho-D-ribosyl)imidazole (R07404, EC 6.3.4.18). Catalysed by 5-(carboxyamino)imidazole ribonucleotide synthase: purK (HME9304_00838).
(7) 5-Carboxyamino-1-(5-phospho-D-ribosyl)imidazole <=> 1-(5-Phospho-D-ribosyl)-5-amino-4-imidazolecarboxylate (R07405, EC 5.4.99.18). Catalysed by 5-(carboxyamino)imidazole ribonucleotide mutase: purE (HME9304_00840).
(8) 1-(5-Phospho-D-ribosyl)-5-amino-4-imidazolecarboxylate <=> 1-(5'-Phosphoribosyl)-5-amino-4-(N-succinocarboxamide)-imidazole. ATP + 1-(5-Phospho-D-ribosyl)-5-amino-4-imidazolecarboxylate + L-Aspartate <=> ADP + Orthophosphate + 1-(5'-Phosphoribosyl)-5-amino-4-(N-succinocarboxamide)-imidazole (R04591, EC 6.3.2.6). Catalysed by phosphoribosylaminoimidazole-succinocarboxamide synthase: purC (HME9304_02894).
(9) 1-(5'-Phosphoribosyl)-5-amino-4-(N-succinocarboxamide)-imidazole <=> 1-(5'-Phosphoribosyl)-5-amino-4-imidazolecarboxamide. 1-(5'-Phosphoribosyl)-5-amino-4-(N-succinocarboxamide)-imidazole <=> Fumarate + 1-(5'-Phosphoribosyl)-5-amino-4-imidazolecarboxamide (R04559, EC 4.3.2.2). Catalysed by adenylosuccinate lyase: purB (HME9304_00056).
(10) 1-(5'-Phosphoribosyl)-5-amino-4-imidazolecarboxamide => 1-(5'-Phosphoribosyl)-5-formamido-4-imidazolecarboxamide. 10-Formyltetrahydrofolate + 1-(5'-Phosphoribosyl)-5-amino-4-imidazolecarboxamide <=> Tetrahydrofolate + 1-(5'-Phosphoribosyl)-5-formamido-4-imidazolecarboxamide (R04560, EC 2.1.2.3). Catalysed by phosphoribosylaminoimidazolecarboxamide formyltransferase / IMP cyclohydrolase: purH (HME9304_00987).
(11) 1-(5'-Phosphoribosyl)-5-formamido-4-imidazolecarboxamide <=> IMP. IMP + H2O <=> 1-(5'-Phosphoribosyl)-5-formamido-4-imidazolecarboxamide (R01127, EC 3.5.4.10). Catalysed by phosphoribosylaminoimidazolecarboxamide formyltransferase / IMP cyclohydrolase: purH.

Reaction sequence 2
(1) IMP => Xanthosine 5'-phosphate. IMP + NAD+ + H2O <=> Xanthosine 5'-phosphate + NADH + H+ (R01130, EC 1.1.1.205). Catalysed by IMP dehydrogenase: guaB (HME9304_00420).
(2) Xanthosine 5'-phosphate => GMP. ATP + Xanthosine 5'-phosphate + Ammonia <=> AMP + Diphosphate + GMP (R01230, EC 6.3.5.2). Catalysed by GMP synthase (glutamine-hydrolysing): guaA (HME9304_02631). Alternatively: ATP + Xanthosine 5'-phosphate + L-Glutamine + H2O <=> AMP + Diphosphate + GMP + L-Glutamate (R01231, EC 6.3.5.2). Catalysed by GMP synthase (glutamine-hydrolysing): guaA.
(3) GMP <=> GDP. ATP + GMP <=> ADP + GDP (R00332, EC 2.7.4.8). Catalysed by guanylate kinase: HME9304_01725.
(4) GDP <=> GTP. ATP + GDP <=> ADP + GTP (R00330, EC 2.7.4.6). Catalysed by nucleoside-diphosphate kinase: HME9304_00316.

Reaction sequence 3
(1) IMP => N6-(1,2-Dicarboxyethyl)-AMP. GTP + IMP + L-Aspartate <=> GDP + Orthophosphate + N6-(1,2-Dicarboxyethyl)-AMP (R01135, EC 6.3.4.4). Catalysed by adenylosuccinate synthase: purA (HME9304_00329).
(2) N6-(1,2-Dicarboxyethyl)-AMP => AMP. N6-(1,2-Dicarboxyethyl)-AMP <=> Fumarate + AMP (R01083, EC 4.3.2.2). Catalysed by adenylosuccinate lyase: purB.
(3) AMP <=> ADP. ATP + AMP <=> 2 ADP (R00127, EC 2.7.4.3). Catalysed by adenylate kinase: HME9304_00837.
(4) ADP <=> ATP. ATP + NDP <=> ADP + Nucleoside triphosphate (R00331, EC 2.7.4.6). Catalysed by nucleoside-diphosphate kinase: HME9304_00316.

Reaction sequence 4
(1) ADP => dADP. dADP + Thioredoxin disulfide + H2O <=> Thioredoxin + ADP (R02017, EC 1.17.4.1). Catalysed by ribonucleoside-diphosphate reductase alpha chain: nrdA (HME9304_01711); ribonucleoside-diphosphate reductase beta chain: nrdB (HME9304_01709).
(2) dADP <=> dATP. ATP + dADP <=> ADP + dATP (R01137, EC 2.7.4.6). Catalysed by nucleoside-diphosphate kinase: HME9304_00316.
(3) New starting compound: GDP => dGDP. dGDP + Thioredoxin disulfide + H2O <=> GDP + Thioredoxin (R02019, EC 1.17.4.1). Catalysed by ribonucleoside-diphosphate reductase alpha chain: nrdA; ribonucleoside-diphosphate reductase beta chain: nrdB.
(4) dGDP <=> dGTP. ATP + dGDP <=> ADP + dGTP (R01857, EC 2.7.4.6). Catalysed by nucleoside-diphosphate kinase: HME9304_00316.
(5) New starting compound: CDP => dCDP. dCDP + Thioredoxin disulfide + H2O <=> Thioredoxin + CDP (R02024, EC 1.17.4.1). Catalysed by ribonucleoside-diphosphate reductase alpha chain: nrdA; ribonucleoside-diphosphate reductase beta chain: nrdB.
(6) dCDP => dCTP. ATP + dCDP <=> ADP + dCTP (R02326, EC 2.7.4.6). Catalysed by nucleoside-diphosphate kinase: HME9304_00316.
(7) New starting compound: UDP => dUDP. dUDP + Thioredoxin disulfide + H2O <=> Thioredoxin + UDP (R02018, EC 1.17.4.1). Catalysed by ribonucleoside-diphosphate reductase alpha chain: nrdA; ribonucleoside-diphosphate reductase beta chain: nrdB.
(8) dUDP => dUTP. ATP + dUDP <=> ADP + dUTP (R02331, EC 2.7.4.6). Catalysed by nucleoside-diphosphate kinase: HME9304_00316.

Reaction sequence 5 (genes listed for only part of it)
(1) GMP => Guanosine. GMP + H2O <=> Guanosine + Orthophosphate (R01227, EC 3.1.3.5). Catalysed by 5'-nucleotidase: HME9304_03413; 5'/3'-nucleotidase: surE (HME9304_00995).
(2) Guanosine <=> Guanine. Guanosine + Orthophosphate <=> Guanine + alpha-D-Ribose 1-phosphate (R02147, EC 2.4.2.1). Catalysed by purine-nucleoside phosphorylase: punA (HME9304_01018).
(3) Guanine => Xanthine. Reaction R01676. No gene is listed for this step.
(4) Xanthine => Urate. Reaction R02103 or R02107. No gene is listed for this step.

Further reactions
* IMP => Inosine. IMP + H2O <=> Inosine + Orthophosphate (R01126, EC 3.1.3.5). Catalysed by 5'-nucleotidase: HME9304_03413; 5'/3'-nucleotidase: surE.
* AMP => Adenosine. AMP + H2O <=> Adenosine + Orthophosphate (R00183, EC 3.1.3.5). Catalysed by 5'-nucleotidase: HME9304_03413; 5'/3'-nucleotidase: surE.
* Inosine <=> Hypoxanthine. Inosine + Orthophosphate <=> Hypoxanthine + alpha-D-Ribose 1-phosphate (R01863, EC 2.4.2.1). Catalysed by purine-nucleoside phosphorylase: punA.
* D-Ribose 5-phosphate => 5-Phospho-alpha-D-ribose 1-diphosphate. ATP + D-Ribose 5-phosphate <=> AMP + 5-Phospho-alpha-D-ribose 1-diphosphate (R01049, EC 2.7.6.1). Catalysed by ribose-phosphate pyrophosphokinase: prpS (HME9304_01918).
* 1-(5'-Phosphoribosyl)-5-amino-4-imidazolecarboxamide <=> 5-Amino-4-imidazolecarboxyamide. 1-(5'-Phosphoribosyl)-5-amino-4-imidazolecarboxamide + Diphosphate <=> 5-Amino-4-imidazolecarboxyamide + 5-Phospho-alpha-D-ribose 1-diphosphate (R04378, EC 2.4.2.7). Catalysed by adenine phosphoribosyltransferase: aprT (HME9304_00491).
* Adenine <=> Deoxyadenosine. Deoxyadenosine + Orthophosphate <=> Adenine + 2-Deoxy-D-ribose 1-phosphate (R02557, EC 2.4.2.1). Catalysed by purine-nucleoside phosphorylase: punA.
* Deoxyadenosine => dAMP. ATP + Deoxyadenosine <=> ADP + dAMP (R02089, EC 2.7.1.76). Catalysed by deoxyadenosine/deoxycytidine kinase: HME9304_02239.
* dAMP <=> dADP. ATP + dAMP <=> ADP + dADP (R01547, EC 2.7.4.3). Catalysed by adenylate kinase: HME9304_00837.
* dAMP <=> Deoxyadenosine. dAMP + H2O <=> Deoxyadenosine + Orthophosphate (R02088, EC 3.1.3.5). Catalysed by 5'-nucleotidase: HME9304_03413; 5'/3'-nucleotidase: surE.
* Deoxyinosine <=> Hypoxanthine. Deoxyinosine + Orthophosphate <=> Hypoxanthine + 2-Deoxy-D-ribose 1-phosphate (R02748, EC 2.4.2.1). Catalysed by purine-nucleoside phosphorylase: punA.
* AMP <=> Adenine. AMP + Diphosphate <=> Adenine + 5-Phospho-alpha-D-ribose 1-diphosphate (R00190, EC 2.4.2.7). Catalysed by adenine phosphoribosyltransferase: aprT.
* Adenosine <=> Adenine. Adenosine + Orthophosphate <=> Adenine + alpha-D-Ribose 1-phosphate (R01561, EC 2.4.2.1). Catalysed by purine-nucleoside phosphorylase: punA.
* Xanthosine 5'-phosphate => Xanthosine. Xanthosine 5'-phosphate + H2O <=> Xanthosine + Orthophosphate (R02719, EC 3.1.3.5). Catalysed by 5'-nucleotidase: HME9304_03413; 5'/3'-nucleotidase: surE.
* Xanthosine <=> Xanthine. Xanthosine + Orthophosphate <=> Xanthine + alpha-D-Ribose 1-phosphate (R02297, EC 2.4.2.1). Catalysed by purine-nucleoside phosphorylase: punA.
* dGTP => dGMP. dGTP + H2O <=> dGMP + Diphosphate (R01855, EC 3.6.1.-). Catalysed by XTP/dITP diphosphohydrolase: rdgB (HME9304_00046).
* dGMP <=> Deoxyguanosine. dGMP + H2O <=> Deoxyguanosine + Orthophosphate (R01968, EC 3.1.3.5). Catalysed by 5'-nucleotidase: HME9304_03413; 5'/3'-nucleotidase: surE.
* dGMP <=> dGDP. ATP + dGMP <=> ADP + dGDP (R02090, EC 2.7.4.8). Catalysed by guanylate kinase: HME9304_01725.
* N6-Succino-2-amino-2'-deoxyadenylate => dZMP. N6-Succino-2-amino-2'-deoxyadenylate <=> dZMP + Fumarate (R12851, EC 4.3.2.2). Catalysed by adenylosuccinate lyase: purB.
* dZMP => dZDP. dZMP + ATP <=> dZDP + ADP (R12852, EC 2.7.4.8). Catalysed by guanylate kinase: HME9304_01725.
* dZDP => dZTP. dZDP + ATP <=> dZTP + ADP (R12853, EC 2.7.4.6). Catalysed by nucleoside-diphosphate kinase: HME9304_00316.
* Deoxyguanosine <=> Guanine. Deoxyguanosine + Orthophosphate <=> Guanine + 2-Deoxy-D-ribose 1-phosphate (R01969, EC 2.4.2.1). Catalysed by purine-nucleoside phosphorylase: punA.
* dGTP => Deoxyguanosine. dGTP + H2O <=> Deoxyguanosine + Triphosphate (R01856, EC 3.1.5.1). Catalysed by dGTPase: HME9304_01729.
* GTP => Guanosine 3'-diphosphate 5'-triphosphate. ATP + GTP <=> AMP + Guanosine 3'-diphosphate 5'-triphosphate (R00429, EC 2.7.6.5). Catalysed by GTP diphosphokinase / guanosine-3',5'-bis(diphosphate) 3'-diphosphatase: relA (HME9304_00327).
* Guanosine 3'-diphosphate 5'-triphosphate <=> Guanosine 3',5'-bis(diphosphate). Guanosine 3'-diphosphate 5'-triphosphate + H2O <=> Guanosine 3',5'-bis(diphosphate) + Orthophosphate (R03409, EC 3.6.1.11, 3.6.1.40). Catalysed by exopolyphosphatase / guanosine-5'-triphosphate,3'-diphosphate pyrophosphatase: HME9304_02701.
* Guanosine 3',5'-bis(diphosphate) <=> GDP. Guanosine 3',5'-bis(diphosphate) + H2O <=> GDP + Diphosphate (R00336, EC 3.1.7.2). Catalysed by GTP diphosphokinase / guanosine-3',5'-bis(diphosphate) 3'-diphosphatase: relA.
* IDP <=> ITP. ATP + IDP <=> ADP + ITP (R00722, EC 2.7.4.6). Catalysed by nucleoside-diphosphate kinase: HME9304_00316.
* ITP => IMP. ITP + H2O <=> IMP + Diphosphate (R00720, EC 3.6.1.66). Catalysed by XTP/dITP diphosphohydrolase: rdgB.
* alpha-D-Ribose 1-phosphate <=> D-Ribose 5-phosphate (R01057, EC 5.4.2.2). Catalysed by phosphoglucomutase: HME9304_00087.
* XTP => Xanthosine 5'-phosphate. XTP + H2O <=> Xanthosine 5'-phosphate + Diphosphate (R02720, EC 3.6.1.66). Catalysed by XTP/dITP diphosphohydrolase: rdgB.
* dIDP <=> dITP. ATP + dIDP <=> ADP + dITP (R03530, EC 2.7.4.6). Catalysed by nucleoside-diphosphate kinase: HME9304_00316.
* dITP => 2'-Deoxyinosine 5'-phosphate. dITP + H2O <=> 2'-Deoxyinosine 5'-phosphate + Diphosphate (R03531, EC 3.6.1.66). Catalysed by XTP/dITP diphosphohydrolase: rdgB.
* 3'-AMP => Adenosine. 3'-AMP + H2O <=> Adenosine + Orthophosphate (R01562, EC 3.1.3.6). Catalysed by 5'/3'-nucleotidase: surE.
* Guanosine 3'-phosphate => Guanosine. Guanosine 3'-phosphate + H2O <=> Guanosine + Orthophosphate (R02148, EC 3.1.3.6). Catalysed by 5'/3'-nucleotidase: surE.
* Sulfate => Adenylyl sulfate. ATP + Sulfate <=> Diphosphate + Adenylyl sulfate (R00529, EC 2.7.7.4). Catalysed by sulfate adenylyltransferase subunit 1: HME9304_02253; sulfate adenylyltransferase subunit 2: cysD (HME9304_02252).

Compounds on the reference map, across all species
ATP; ADP; CO2; Ammonia; AMP; GDP; Glycine; DNA; GTP; RNA; Glyoxylate; 3'-Phosphoadenylyl sulfate; Adenosine 3',5'-bisphosphate; Sulfate; L-Glutamine; ITP; Urea; IDP; D-Ribose 5-phosphate; 5-Phospho-alpha-D-ribose 1-diphosphate; IMP; dATP; GMP; Adenine; Carbamoyl phosphate; dADP; Oxalate; Adenosine; Adenylyl sulfate; Guanine; Hypoxanthine; dGTP; HCO3-; Inosine; ADP-ribose; Deoxyguanosine; dAMP; dGDP; dGMP; Urate; Xanthine; Guanosine; Allantoate; Deoxyadenosine; 3',5'-Cyclic AMP; (S)-Ureidoglycolate; alpha-D-Ribose 1-phosphate; Xanthosine 5'-phosphate; XTP; Oxalureate; 3',5'-Cyclic GMP; Guanosine 3',5'-bis(diphosphate); P1,P4-Bis(5'-adenosyl)tetraphosphate; P1,P4-Bis(5'-guanosyl) tetraphosphate; dIDP; dITP; 3'-AMP; Oxamate; Xanthosine; (S)-Ureidoglycine; (R)(-)-Allantoin; (S)-Allantoin; 2',3'-Cyclic AMP; N-Formiminoglycine; 5-Phosphoribosylamine; Aminoimidazole ribotide; Adenosine tetraphosphate; Inosine 5'-tetraphosphate; N6-(1,2-Dicarboxyethyl)-AMP; 5'-Phosphoribosylglycinamide; 5-Amino-4-imidazolecarboxyamide; 5'-Phosphoribosyl-N-formylglycinamide; P1,P4-Bis(5'-xanthosyl) tetraphosphate; Guanosine 3'-diphosphate 5'-triphosphate; 2-(Formamido)-N1-(5'-phosphoribosyl)acetamidine; 1-(5'-Phosphoribosyl)-5-amino-4-imidazolecarboxamide; 1-(5'-Phosphoribosyl)-5-formamido-4-imidazolecarboxamide; 1-(5-Phospho-D-ribosyl)-5-amino-4-imidazolecarboxylate; 1-(5'-Phosphoribosyl)-5-amino-4-(N-succinocarboxamide)-imidazole; 5-Aminoimidazole; Deoxyinosine; Urate-3-ribonucleoside; 5-Ureido-4-imidazole carboxylate; 5-Amino-4-imidazole carboxylate; Acetyl adenylate; Guanosine 3'-phosphate; 2',3'-Cyclic GMP; Imidazolone; 2'-Deoxyinosine 5'-phosphate; P1,P3-Bis(5'-adenosyl) triphosphate; 5'-Benzoylphosphoadenosine; 5'-Butyrylphosphoinosine; 5-Hydroxyisourate; 5-Hydroxy-2-oxo-4-ureido-2,5-dihydro-1H-imidazole-5-carboxylate; 5-Carboxyamino-1-(5-phospho-D-ribosyl)imidazole; N6-Succino-2-amino-2'-deoxyadenylate; dZMP; dZDP; dZTP; 8-Hydroxyadenine; 2,8-Dihydroxyadenine

The pathway described above: Purine metabolism - Flagellimonas maritima
KEGG pathway spon00230
Class: Metabolism > Nucleotide metabolism

Modules complete in this genome
* De novo purine biosynthesis, PRPP + glutamine => IMP (M00048)
* Adenine ribonucleotide biosynthesis, IMP => ADP,ATP (M00049)
* Guanine ribonucleotide biosynthesis, IMP => GDP,GTP (M00050)
* Deoxyribonucleotide biosynthesis, ADP/GDP/CDP/UDP => dATP/dGTP/dCTP/dUTP (M00053)
* PRPP biosynthesis, ribose-5P => PRPP (M00005)

Related pathways
* Pentose phosphate pathway; Arginine biosynthesis; Alanine, aspartate and glutamate metabolism; Glycine, serine and threonine metabolism; Histidine metabolism; Glyoxylate and dicarboxylate metabolism; Thiamine metabolism; Riboflavin metabolism; Folate biosynthesis
